Organism: Hoylesella marshii DSM 16973 = JCM 13450. Proteins placed by automatic annotation (unreviewed entries).

Member: aldose 1-epimerase (EC 5.1.3.3). Genes: galM (HMPREF0658_0106, E0NPK5)
  alpha-D-glucose = beta-D-glucose [RHEA:10264]

Pathway: hexose metabolism (carbohydrate metabolism) in Hoylesella marshii DSM 16973 = JCM 13450.
